D-Glutamine and D-glutamate metabolism in Erwinia carotovora subsp. atroseptica (strain SCRI 1043 / ATCC BAA-672)
Subsystem of Path2Models BMID000000140980, a genome-scale metabolic model of Erwinia carotovora subsp. atroseptica (strain SCRI 1043 / ATCC BAA-672). It holds 6 reactions and 18 genes.
The model assigns no subsystems; reactions are grouped by the KEGG pathway of their KEGG reaction, so a group may be only a fragment of its pathway. Arrows are two-way because the pipeline did not curate directions.

- H(+) + ADP + phosphate + UDP-N-acetylmuramoyl-L-alanyl-D-glutamate(4-) <=> UDP-N-acetylmuramoyl-L-alaninate(3-) + ATP + D-glutamate in the intracellular. UDP-N-acetylmuramoyl-L-alanine:D-glutamate ligase(ADP-forming) (EC 6.3.2.9), encoded by ECA3817 or MetaCyc_GJNB_3893_MONOMER.
- L-glutamate <=> D-glutamate in the intracellular. glutamate racemase (EC 5.1.1.3), encoded by ECA4237 or MetaCyc_GJNB_4332_MONOMER.
- H(+) + UDP-N-acetylmuramoyl-L-alaninate(3-) + ADP + phosphate <=> ATP + L-alanine zwitterion + UDP-N-acetyl-alpha-D-muramate in the intracellular. UDP-N-acetylmuramate:L-alanine ligase (ADP-forming) (EC 6.3.2.8), encoded by ECA3814 or MetaCyc_GJNB_3890_MONOMER.
- H2O + L-glutamine zwitterion <=> NH4(+) + L-glutamate in the intracellular. L-Glutamine amidohydrolase (EC 1.4.1.13, 1.4.7.1, 3.5.1.2, 3.5.1.38, 4.3.3.6, 6.3.5.4, 6.3.5.5), encoded by ECA0029 or MetaCyc_GJNB_328_MONOMER or MetaCyc_GJNB_329_MONOMER or MetaCyc_GJNB_1360_MONOMER or MetaCyc_GJNB_3946_MONOMER or MetaCyc_GJNB_3947_MONOMER.
- H2O + NADP(+) + L-glutamate <=> H(+) + NH4(+) + 2-oxoglutarate + NADPH in the intracellular. L-Glutamate:NADP+ oxidoreductase (deaminating) (EC 1.4.1.13, 1.4.1.2, 1.4.1.3, 1.4.1.4), encoded by ECA0051 or ECA0311 or ECA0312 or ECA2543 or ECA4485 or MetaCyc_GJNB_54_MONOMER or MetaCyc_GJNB_328_MONOMER or MetaCyc_GJNB_329_MONOMER.
- H2O + NAD(+) + L-glutamate <=> H(+) + NADH(2-) + NH4(+) + 2-oxoglutarate in the intracellular. L-glutamate:NAD+ oxidoreductase (deaminating) (EC 1.4.1.2, 1.4.1.3, 1.4.1.4), encoded by ECA0051 or ECA0311 or ECA0312 or ECA2543 or ECA4485.